CDP-diacylglycerol degradation in Amazonocrinis nigriterrae CENA67

Class: Phospholipid metabolism. Proteins placed by automatic annotation (unreviewed entries).

Sub-pathway: phosphatidate from CDP-diacylglycerol
Step 1 of 1: CDP-diacylglycerol diphosphatase (EC 3.6.1.26). Genes: I8748_20830 (A0A8J7HRA6)
  a CDP-1,2-diacyl-sn-glycerol + H2O = a 1,2-diacyl-sn-glycero-3-phosphate + CMP + 2 H(+) [RHEA:15221]
